Organism: Microlunatus parietis. Proteins placed by automatic annotation (unreviewed entries).

Sub-pathway: dUMP from dCTP
Step 1 of 1: dCTP deaminase (dUMP-forming) (EC 3.5.4.30). Genes: dcd (BKA15_003993, A0A7Y9IA90)
  dCTP + 2 H2O = dUMP + NH4(+) + diphosphate [RHEA:19205]

Sub-pathway: dUMP from dCTP (dUTP route)
Step 2 of 2: dUTP diphosphatase (EC 3.6.1.23). Genes: dut (BKA15_006868, A0A7Y9LD55)
  dUTP + H2O = dUMP + diphosphate + H(+) [RHEA:10248]

Pathway: dUMP biosynthesis (pyrimidine metabolism) in Microlunatus parietis.
